A KEGG organism pathway
Organism: Planococcus glaciei (Prokaryotes > Bacteria > Bacilli > Planococcus)
Genes are placed on KEGG's reference pathway by orthology. The organism may not use every step.

## Reactions
* Chorismate <=> Isochorismate (R01717, EC 5.4.4.2). Catalysed by menaquinone-specific isochorismate synthase: FK545_14285.
* 2-Succinyl-5-enolpyruvyl-6-hydroxy-3-cyclohexene-1-carboxylate => (1R,6R)-6-Hydroxy-2-succinylcyclohexa-2,4-diene-1-carboxylate. 2-Succinyl-5-enolpyruvyl-6-hydroxy-3-cyclohexene-1-carboxylate <=> (1R,6R)-6-Hydroxy-2-succinylcyclohexa-2,4-diene-1-carboxylate + Pyruvate (R08166, EC 4.2.99.20). Catalysed by 2-succinyl-6-hydroxy-2,4-cyclohexadiene-1-carboxylate synthase: menH (FK545_14295).
* 2-Succinylbenzoyl-CoA <=> 1,4-Dihydroxy-2-naphthoyl-CoA. 2-Succinylbenzoyl-CoA <=> 1,4-Dihydroxy-2-naphthoyl-CoA + H2O (R07263, EC 4.1.3.36). Catalysed by naphthoate synthase: menB (FK545_14300).
* 2-Methoxy-6-all-trans-polyprenyl-1,4-benzoquinol => 5-Methoxy-2-methyl-3-(all-trans-polyprenyl)benzene-1,4-diol. S-Adenosyl-L-methionine + 2-Methoxy-6-all-trans-polyprenyl-1,4-benzoquinol <=> S-Adenosyl-L-homocysteine + 5-Methoxy-2-methyl-3-(all-trans-polyprenyl)benzene-1,4-diol (R09737, EC 2.1.1.201). Catalysed by demethylmenaquinone methyltransferase / 2-methoxy-6-polyprenyl-1,4-benzoquinol methylase: FK545_19315.
* Demethylmenaquinol => Menaquinol. Demethylmenaquinol + S-Adenosyl-L-methionine <=> Menaquinol + S-Adenosyl-L-homocysteine (R09736, EC 2.1.1.163). Catalysed by demethylmenaquinone methyltransferase / 2-methoxy-6-polyprenyl-1,4-benzoquinol methylase: FK545_19315.
* Phylloquinone => Phylloquinol. Phylloquinone + NADH + H+ <=> Phylloquinol + NAD+ (R03816, EC 1.6.5.2). Catalysed by NAD(P)H dehydrogenase (quinone): wrbA (FK545_09725); NAD(P)H dehydrogenase (quinone): FK545_06820.
* Menaquinone => Menaquinol. Menaquinone + H+ + NADH <=> Menaquinol + NAD+ (R02964, EC 1.6.5.2). Catalysed by NAD(P)H dehydrogenase (quinone): wrbA; NAD(P)H dehydrogenase (quinone): FK545_06820.
* 2-Polyprenyl-6-methoxy-1,4-benzoquinone + S-Adenosyl-L-methionine <=> 2-Polyprenyl-3-methyl-6-methoxy-1,4-benzoquinone + S-Adenosyl-L-homocysteine (R08774). Catalysed by demethylmenaquinone methyltransferase / 2-methoxy-6-polyprenyl-1,4-benzoquinol methylase: FK545_19315.

## Compounds on the reference map, across all species
L-Tyrosine; 4-Hydroxybenzoate; p-Coumaroyl-CoA; Chorismate; Geranyl diphosphate; Geranylgeranyl diphosphate; Ubiquinol; trans-Cinnamate; Homogentisate; 4-Coumarate; Menaquinone; Isochorismate; 3-(4-Hydroxyphenyl)pyruvate; Phylloquinone; alpha-Tocopherol; gamma-Tocopherol; 2-Succinylbenzoate; 4-Hydroxybenzoyl-CoA; 2-Succinylbenzoyl-CoA; Phylloquinol; 1,4-Dihydroxy-2-naphthoate; (R)-3-(4-Hydroxyphenyl)lactate; 4-(beta-D-Glucosyloxy)benzoate; all-trans-Nonaprenyl diphosphate; Phytyl diphosphate; 2-Polyprenylphenol; (1R,6R)-6-Hydroxy-2-succinylcyclohexa-2,4-diene-1-carboxylate; Menaquinol; all-trans-Polyprenyl diphosphate; 4-Hydroxy-3-polyprenylbenzoate; Vitamin K1 epoxide; Spirodilactone; Geranylhydroquinone; 2-Phytyl-1,4-naphthoquinone; delta-Tocopherol; beta-Tocopherol; alpha-Tocotrienol; beta-Tocotrienol; gamma-Tocotrienol; delta-Tocotrienol; 1,4-Dihydroxy-2-naphthoyl-CoA; 2-Methyl-6-phytylquinol; 2,3-Dimethyl-5-phytylquinol; 2-Succinyl-5-enolpyruvyl-6-hydroxy-3-cyclohexene-1-carboxylate; Plastoquinol-9; Futalosine; Dehypoxanthine futalosine; Cyclic dehypoxanthine futalosine; 1,4-Dihydroxy-6-naphthoate; Shikonin; 2-Polyprenyl-6-hydroxyphenol; 2-Polyprenyl-6-methoxyphenol; 3,4-Dihydroxy-5-polyprenylbenzoate; 3-Methoxy-4-hydroxy-5-polyprenylbenzoate; 2-Methyl-6-solanyl-1,4-benzoquinol; Geranyl-hydroxybenzoate; 3''-Hydroxy-geranylhydroquinone; Deoxyshikonin; Dihydroechinofuran; Dihydroshikonofuran; Demethylmenaquinol; 2-Methoxy-6-all-trans-polyprenyl-1,4-benzoquinol; 5-Methoxy-2-methyl-3-(all-trans-polyprenyl)benzene-1,4-diol; 2,3-Epoxymenaquinone; 6-Geranylgeranyl-2-methylbenzene-1,4-diol; 6-Geranylgeranyl-2,3-dimethylbenzene-1,4-diol; 3-[(1-Carboxyvinyl)oxy]benzoate; 6-Amino-6-deoxyfutalosine; Demethylphylloquinol; 3-Demethylubiquinol; 2-Carboxy-1,4-naphthoquinone

The pathway described above: Ubiquinone and other terpenoid-quinone biosynthesis - Planococcus glaciei
KEGG pathway pgq00130
Class: Metabolism > Metabolism of cofactors and vitamins

Ubiquinone (UQ), also called coenzyme Q, and plastoquinone (PQ) are electron carriers in oxidative phosphorylation and photosynthesis, respectively. The quinoid nucleus of ubiquinone is derived from the shikimate pathway; 4-hydroxybenzoate is directly formed from chorismate in bacteria, while it can be formed from either chorismate or tyrosine in yeast. The following biosynthesis of terpenoid moiety involves reactions of prenylation, decarboxylation, and three hydroxylations alternating with three methylations. The order of these reactions are somewhat different between bacteria and yeast. Phylloquinone (vitamin K1), menaquinone (vitamin K2), and tocopherol (vitamin E) are fat-soluble vitamins. Phylloquinone is a compound present in all photosynthetic plants serving as a cofactor for photosystem I-mediated electron transport. Menaquinone is an obligatory component of the electron-transfer pathway in bacteria.

## Related pathways
* Oxidative phosphorylation; Phenylalanine, tyrosine and tryptophan biosynthesis; Terpenoid backbone biosynthesis
